MapMan bin: Coenzyme metabolism > thiamine pyrophosphate biosynthesis > thiazole biosynthesis
Species: Solanum lycopersicum
Database: MapMan bin assignment (PLAZA 5.0)
Identifier: 7.2.2
Parent bin: Coenzyme metabolism > thiamine pyrophosphate biosynthesis
Child terms with annotated genes: Coenzyme metabolism > thiamine pyrophosphate biosynthesis > thiazole biosynthesis > biosynthetic protein (Thi4) (1)

Coenzyme metabolism > thiamine pyrophosphate biosynthesis > thiazole biosynthesis > biosynthetic protein (Thi4) (1):
LOC101257192
